Organism: Calotropis gigantea
Source: CgiganteaCyc enzyme list, placed on PMN pathways by enzyme name (computationally predicted pathway/genome database)
The source copy stores no step order; order and directions below are inferred from shared metabolites.

Steps:
1. ATP + L-aspartate + ammonium => diphosphate + AMP + L-asparagine + H+ (EC 6.3.1.1)
   enzyme: asparagine synthetase, encoded by CAL_G001384, CAL_G005170, CAL_G007025, CAL_G015292, CAL_G001383, CAL_G001385, CAL_G013022, CAL_G005675, CAL_G001386, CAL_G004266
2. ATP + L-aspartate + L-glutamine + H2O => AMP + diphosphate + L-asparagine + L-glutamate + H+ (EC 6.3.5.4)
   enzyme: L-aspartate:L-glutamine amido-ligase (AMP-forming), encoded by CAL_G001384, CAL_G005170, CAL_G007025, CAL_G015292, CAL_G001383, CAL_G001385, CAL_G013022, CAL_G005675, CAL_G001386, CAL_G004266

Genes (10): CAL_G001384, CAL_G005170, CAL_G007025, CAL_G015292, CAL_G001383, CAL_G001385, CAL_G013022, CAL_G005675, CAL_G001386, CAL_G004266

Pathway name: superpathway of L-asparagine biosynthesis

Identifier: PWY0-1325
Pathway class: L-asparagine Biosynthesis
Sub-pathways: L-asparagine biosynthesis II; L-asparagine biosynthesis I
Evidence in the reference record: computational

Summary (from the reference record of this pathway):
L-asparagine is synthesized in Escherichia coli from L-aspartate by either of two reactions, utilizing either L-glutamine or ammonia as the amino group donor. Both reactions are ATP driven and yield AMP and pyrophosphate.

The first reaction is catalyzed only by asparagine synthetase B, while the second reaction is catalyzed by both asparagine synthetase A and asparagine synthetase B,

Null mutations in both encoding genes, asnA and asnB, result in asparagine auxotrophy, as does a null mutation only in asnB under conditions of ammonia-limited growth. A null mutation only in asnA has no observable phenotype.

The only known role of asparagine in the metabolism of Escherichia coli is as a constituent of protein.

Review: Reitzer, L. (2004) "Biosynthesis of Glutamate, Aspartate, Asparagine, L-Alanine, and D-Alanine." EcoSal 3.6.1.3 [ECOSAL].
